Organism: Prosthecobacter gellanilyticus. Proteins placed by automatic annotation (unreviewed entries).

Other members. Genes: BGE01nite_45600 (A0A512MEV0)

Pathway: staphyloxanthin biosynthesis (carotenoid biosynthesis) in Prosthecobacter gellanilyticus.
